RNA processing > organelle machinery > post-transcriptional gene expression regulation > plastidial RNA processing factor (PPR287)
Carpinus fangiana, MapMan bin assignment (PLAZA 5.0)

Identifier: 16.11.5.6
Parent bin: RNA processing > organelle machinery > post-transcriptional gene expression regulation

Genes assigned to this bin (1):
- Cfa023538
